MapMan bin: Protein biosynthesis > ribosome biogenesis > large ribosomal subunit (LSU) > LSU processome > pre-60S ribosomal subunit nuclear assembly > assembly factor (NOP4)
Species: Brassica rapa
Database: MapMan bin assignment (PLAZA 5.0)
Identifier: 17.1.2.2.1.2
Parent bin: Protein biosynthesis > ribosome biogenesis > large ribosomal subunit (LSU) > LSU processome > pre-60S ribosomal subunit nuclear assembly

Genes assigned to this bin (2):
- BraA04t17255Z
- BraA09t41211Z
